Protein biosynthesis > translation termination > ribosome recycling factor (RLI/ABCE)
Spirodela polyrhiza, MapMan bin assignment (MapMan store resource 545)

Identifier: 17.5.1
Parent bin: Protein biosynthesis > translation termination

Genes assigned to this bin (1):
- spipo14g0028600
